Pathway: Toluene degradation - Kyrpidia tusciae
KEGG pathway bts00623
Organism: Kyrpidia tusciae (Prokaryotes > Bacteria > Bacilli > Kyrpidia)
Genes are placed on KEGG's reference pathway by orthology. The organism may not use every step.
Class: Metabolism > Xenobiotics biodegradation and metabolism

Reactions:
- Toluene => Benzyl alcohol. Benzyl alcohol + 2 Oxidized ferredoxin + H2O <=> Toluene + Oxygen + 2 Reduced ferredoxin + 2 H+ (R02550, EC 1.14.13.-). Catalysed by toluene monooxygenase system protein A: Btus_2069; toluene monooxygenase system protein B: Btus_2068; toluene monooxygenase system ferredoxin subunit: Btus_2067; toluene monooxygenase system protein D: Btus_2066; toluene monooxygenase system protein E: Btus_2065; toluene monooxygenase electron transfer component: Btus_2064.
- Toluene => o-Cresol. Toluene + Oxygen + NADH + H+ <=> o-Cresol + NAD+ + H2O (R03560, EC 1.14.13.243). Catalysed by phenol/toluene 2-monooxygenase (NADH) P3/A3: Btus_0961; phenol/toluene 2-monooxygenase (NADH) P1/A1: Btus_0959; phenol/toluene 2-monooxygenase (NADH) P2/A2: Btus_0960.
- o-Cresol => 2,3-Dihydroxytoluene. o-Cresol + Oxygen + NADH + H+ <=> 2,3-Dihydroxytoluene + NAD+ + H2O (R03608, EC 1.14.13.243). Catalysed by phenol/toluene 2-monooxygenase (NADH) P3/A3: Btus_0961; phenol/toluene 2-monooxygenase (NADH) P1/A1: Btus_0959; phenol/toluene 2-monooxygenase (NADH) P2/A2: Btus_0960.
- Toluene => 3-Cresol. Toluene + Oxygen + NADPH + H+ <=> 3-Cresol + NADP+ + H2O (R03562, EC 1.14.13.-). Catalysed by toluene monooxygenase system protein A: Btus_2069; toluene monooxygenase system protein B: Btus_2068; toluene monooxygenase system ferredoxin subunit: Btus_2067; toluene monooxygenase system protein D: Btus_2066; toluene monooxygenase system protein E: Btus_2065; toluene monooxygenase electron transfer component: Btus_2064.
- Toluene => 4-Cresol. Toluene + NADH + H+ + Oxygen <=> 4-Cresol + NAD+ + H2O (R05666, EC 1.14.13.236). Catalysed by toluene monooxygenase system protein A: Btus_2069; toluene monooxygenase system protein B: Btus_2068; toluene monooxygenase system ferredoxin subunit: Btus_2067; toluene monooxygenase system protein D: Btus_2066; toluene monooxygenase system protein E: Btus_2065; toluene monooxygenase electron transfer component: Btus_2064.
- 3-Chloro-2-methyldienelactone => 3-Chloro-2-methylmaleylacetate. 3-Chloro-2-methyldienelactone + H2O <=> 3-Chloro-2-methylmaleylacetate (R09220, EC 3.1.1.45). Catalysed by carboxymethylenebutenolidase: Btus_0998.
- 2-Chloro-5-methyl-cis-dienelactone => 2-Chloro-5-methylmaleylacetate. 2-Chloro-5-methyl-cis-dienelactone + H2O <=> 2-Chloro-5-methylmaleylacetate (R09222, EC 3.1.1.45). Catalysed by carboxymethylenebutenolidase: Btus_0998.
